Complex: Predicted complex CAV1-CAV2
Organism: Homo sapiens
Complex Portal accession: CPX-18650

Components:
CAV2 (Caveolin-2, UniProt P51636)
CAV1 (Caveolin-1, UniProt Q03135)

hu.MAP: huMAP3_00223.1
Evidence: machine learning method evidence used in automatic assertion (ECO:0008004)